Pathway: Lysine biosynthesis - Gossypium arboreum (tree cotton)
KEGG pathway gab00300
Organism: Gossypium arboreum (tree cotton) (Eukaryotes > Plants > Eudicots > Mallow family)
Genes are placed on KEGG's reference pathway by orthology. The organism may not use every step.
Class: Metabolism > Amino acid metabolism

## Lysine biosynthesis, DAP aminotransferase pathway, aspartate => lysine (module M00527, complete in this genome)
1) L-Aspartate => 4-Phospho-L-aspartate. ATP + L-Aspartate <=> ADP + 4-Phospho-L-aspartate (R00480, EC 2.7.2.4). Catalysed by aspartate kinase: 108457432, 108476875; bifunctional aspartokinase / homoserine dehydrogenase 1: 108469815, 108465714.
2) 4-Phospho-L-aspartate => L-Aspartate 4-semialdehyde. L-Aspartate 4-semialdehyde + Orthophosphate + NADP+ <=> 4-Phospho-L-aspartate + NADPH + H+ (R02291, EC 1.2.1.11). Catalysed by aspartate-semialdehyde dehydrogenase: 108461227, 108465202.
3) L-Aspartate 4-semialdehyde => (2S,4S)-4-Hydroxy-2,3,4,5-tetrahydrodipicolinate. L-Aspartate 4-semialdehyde + Pyruvate <=> (2S,4S)-4-Hydroxy-2,3,4,5-tetrahydrodipicolinate + H2O (R10147, EC 4.3.3.7). Catalysed by 4-hydroxy-tetrahydrodipicolinate synthase: 108467395, 108460712.
4) (2S,4S)-4-Hydroxy-2,3,4,5-tetrahydrodipicolinate => 2,3,4,5-Tetrahydrodipicolinate. 2,3,4,5-Tetrahydrodipicolinate + NAD+ + H2O <=> (2S,4S)-4-Hydroxy-2,3,4,5-tetrahydrodipicolinate + NADH + H+ (R04198, EC 1.17.1.8). Catalysed by 4-hydroxy-tetrahydrodipicolinate reductase: 108467611, 108473729. Alternatively: 2,3,4,5-Tetrahydrodipicolinate + NADP+ + H2O <=> (2S,4S)-4-Hydroxy-2,3,4,5-tetrahydrodipicolinate + NADPH + H+ (R04199, EC 1.17.1.8). Catalysed by 4-hydroxy-tetrahydrodipicolinate reductase: 108467611, 108473729.
5) 2,3,4,5-Tetrahydrodipicolinate <=> LL-2,6-Diaminoheptanedioate. LL-2,6-Diaminoheptanedioate + 2-Oxoglutarate <=> 2,3,4,5-Tetrahydrodipicolinate + L-Glutamate + H2O (R07613, EC 2.6.1.83). Catalysed by LL-diaminopimelate aminotransferase: 108476391, 108475958, 108451038.
6) LL-2,6-Diaminoheptanedioate <=> meso-2,6-Diaminoheptanedioate (R02735, EC 5.1.1.7). Catalysed by diaminopimelate epimerase: 108457888.
7) meso-2,6-Diaminoheptanedioate => L-Lysine. meso-2,6-Diaminoheptanedioate <=> L-Lysine + CO2 (R00451, EC 4.1.1.20). Catalysed by diaminopimelate decarboxylase: 108476498, 108463813.

## Further reactions
- L-Homoserine <=> L-Aspartate 4-semialdehyde. L-Homoserine + NAD+ <=> L-Aspartate 4-semialdehyde + NADH + H+ (R01773, EC 1.1.1.3). Catalysed by bifunctional aspartokinase / homoserine dehydrogenase 1: 108469815, 108465714.
- L-Homoserine <=> L-Aspartate 4-semialdehyde. L-Homoserine + NADP+ <=> L-Aspartate 4-semialdehyde + NADPH + H+ (R01775, EC 1.1.1.3). Catalysed by bifunctional aspartokinase / homoserine dehydrogenase 1: 108469815, 108465714.

## Compounds on the reference map, across all species
Acetyl-CoA; 2-Oxoglutarate; L-Lysine; L-Aspartate; L-Homoserine; 2-Oxoadipate; L-Aspartate 4-semialdehyde; N6-(L-1,3-Dicarboxypropyl)-L-lysine; LL-2,6-Diaminoheptanedioate; meso-2,6-Diaminoheptanedioate; L-2-Aminoadipate; (R)-2-Hydroxybutane-1,2,4-tricarboxylate; 4-Phospho-L-aspartate; L-2-Amino-6-oxoheptanedioate; 2,3,4,5-Tetrahydrodipicolinate; (Z)-But-1-ene-1,2,4-tricarboxylate; L-2-Aminoadipate 6-semialdehyde; N6-Acetyl-LL-2,6-diaminoheptanedioate; N-Succinyl-LL-2,6-diaminoheptanedioate; N-Succinyl-2-L-amino-6-oxoheptanedioate; UDP-N-acetylmuramoyl-L-alanyl-gamma-D-glutamyl-meso-2,6-diaminopimelate; UDP-N-acetylmuramoyl-L-alanyl-D-glutamyl-6-carboxy-L-lysyl-D-alanyl-D-alanine; alpha-Aminoadipoyl-S-acyl enzyme; N-Acetyl-L-2-amino-6-oxopimelate; L-2-Aminoadipate adenylate; Homoisocitrate; L-Pyrrolysine; LysW-gamma-L-alpha-aminoadipate; LysW-gamma-L-alpha-aminoadipyl 6-phosphate; LysW-gamma-L-alpha-aminoadipate 6-semialdehyde; LysW-gamma-L-lysine; (2S,4S)-4-Hydroxy-2,3,4,5-tetrahydrodipicolinate; (2R,3R)-3-Methylornithine; (2R,3R)-3-Methylornithinyl-N6-lysine; (2R,3R)-3-Methylglutamyl-5-semialdehyde-N6-lysine

## Modules complete in this genome
- Lysine biosynthesis, DAP aminotransferase pathway, aspartate => lysine (M00527)

## Related pathways
- Glycolysis / Gluconeogenesis; Citrate cycle (TCA cycle); Alanine, aspartate and glutamate metabolism; Glycine, serine and threonine metabolism; Lysine degradation; Pyruvate metabolism; Tropane, piperidine and pyridine alkaloid biosynthesis
